Oxidative phosphorylation in Teichococcus coralli

Class: Energy metabolism. Proteins placed by automatic annotation (unreviewed entries).

Member: cytochrome-c oxidase (EC 7.1.1.9). Genes: ccoN (E0493_03520, A0A845BAL6), ctaD (E0493_08720, A0A845BBA9), ctaD (E0493_13685, A0A845BGB8), ctaD (E0493_22635, A0A845BLK5)
  4 Fe(II)-[cytochrome c] + O2 + 8 H(+)(in) = 4 Fe(III)-[cytochrome c] + 2 H2O + 4 H(+)(out) [RHEA:11436]
Other members. Genes: ccoP (E0493_03505, A0A845BG07)
